MapMan bin: Cytoskeleton organisation > microfilament network > actin-membrane compartment interaction > NET-type actin-membrane nexus protein families > actin-binding protein (NET1)
Species: Medicago truncatula
Database: MapMan bin assignment (PLAZA 5.0)
Identifier: 20.2.5.1.1
Parent bin: Cytoskeleton organisation > microfilament network > actin-membrane compartment interaction > NET-type actin-membrane nexus protein families

Genes assigned to this bin (4):
- Medtr1g103160
- Medtr7g095410
- Medtr5g006520
- Medtr1g071540
